Molybdopterin biosynthesis in Cytobacillus horneckiae

Class: Cofactor biosynthesis. Proteins placed by automatic annotation (unreviewed entries).

Member: molybdopterin molybdotransferase (EC 2.10.1.1). Genes: CWS20_22285 (A0A2N0ZB21)
  adenylyl-molybdopterin + molybdate = Mo-molybdopterin + AMP + H(+) [RHEA:35047]
Member: GTP 3',8-cyclase (EC 4.1.99.22). Genes: moaA (CWS20_22290, A0A2N0ZB35)
  GTP + AH2 + S-adenosyl-L-methionine = (8S)-3',8-cyclo-7,8-dihydroguanosine 5'-triphosphate + 5'-deoxyadenosine + L-methionine + A + H(+) [RHEA:49576]
Member: cyclic pyranopterin monophosphate synthase (EC 4.6.1.17). Genes: moaC (CWS20_20300, A0A2N0ZCG5)
  (8S)-3',8-cyclo-7,8-dihydroguanosine 5'-triphosphate = cyclic pyranopterin phosphate + diphosphate [RHEA:49580]
Other members. Genes: moaD (CWS20_17995, A0A2N0ZDS0), CWS20_01920 (A0A2N0ZMC5)
